Organism: Ancylobacter aquaticus. Proteins placed by automatic annotation (unreviewed entries).

Sub-pathway: D-alanine from L-alanine
Step 1 of 1: alanine racemase (EC 5.1.1.1). Genes: EV667_1709 (A0A4R1I922)
  L-alanine = D-alanine [RHEA:20249]

Pathway: D-alanine biosynthesis (amino-acid biosynthesis) in Ancylobacter aquaticus.
